Thiamine biosynthesis in Cohaesibacter ES.047

Genome GCF_900215505.1 (Alphaproteobacteria); 6 of 11 orthologous groups present.

- ThiC, 4-amino-2-methyl-5-hydroxymethylpyrimidine (HMP) synthase ThiC (COG0422; EC 4.1.99.17): CPH65_RS17075 (WP_096176478.1, 600 aa)
  5-amino-1-(5-phospho-beta-D-ribosyl)imidazole + S-adenosyl-L-methionine = 4-amino-2-methyl-5-(phosphooxymethyl)pyrimidine + CO + 5'-deoxyadenosine + formate + L-methionine + 3 H(+)
- ThiD, Hydroxymethylpyrimidine/phosphomethylpyrimidine kinase (COG0351; EC 2.7.1.49;EC 2.7.4.7): CPH65_RS00820 (WP_096171709.1, 265 aa)
  4-amino-5-hydroxymethyl-2-methylpyrimidine + ATP = 4-amino-2-methyl-5-(phosphooxymethyl)pyrimidine + ADP + H(+); 4-amino-2-methyl-5-(phosphooxymethyl)pyrimidine + ATP = 4-amino-2-methyl-5-(diphosphooxymethyl)pyrimidine + ADP
- ThiE, Thiamine monophosphate synthase (COG0352; EC 2.5.1.3): CPH65_RS00825 (WP_096171710.1, 204 aa), CPH65_RS05815 (WP_096172562.1, 213 aa)
  (1) 2-[(2R,5Z)-2-carboxy-4-methylthiazol-5(2H)-ylidene]ethyl phosphate + 4-amino-2-methyl-5-(diphosphooxymethyl)pyrimidine + 2 H(+) = thiamine phosphate + CO2 + diphosphate. (2) 2-(2-carboxy-4-methylthiazol-5-yl)ethyl phosphate + 4-amino-2-methyl-5-(diphosphooxymethyl)pyrimidine + 2 H(+) = thiamine phosphate + CO2 + diphosphate. (3) 4-methyl-5-(2-phosphooxyethyl)-thiazole + 4-amino-2-methyl-5-(diphosphooxymethyl)pyrimidine + H(+) = thiamine phosphate + diphosphate
- ThiH, 2-iminoacetate synthase ThiH (COG1060; EC 4.1.99.19): CPH65_RS16120 (WP_096174821.1, 407 aa), CPH65_RS16125 (WP_096174822.1, 421 aa)
  L-tyrosine + S-adenosyl-L-methionine + NADPH = 2-iminoacetate + 4-methylphenol + 5'-deoxyadenosine + L-methionine + NADP(+)
- ThiL, Thiamine monophosphate kinase (COG0611; EC 2.7.4.16): CPH65_RS16770 (WP_096174929.1, 331 aa)
  thiamine phosphate + ATP = thiamine diphosphate + ADP
- ThiM, Hydroxyethylthiazole kinase (COG2145; EC 2.7.1.50): CPH65_RS00830 (WP_096171711.1, 262 aa)
  5-(2-hydroxyethyl)-4-methylthiazole + ATP = 4-methyl-5-(2-phosphooxyethyl)-thiazole + ADP + H(+)
Not found in this genome: ThiS (COG2104), ThiI (COG0301), ThiG (COG2022), ThiN (COG1564), ThiR (COG1992)
